Organism: Halomonas organivorans. Proteins placed by automatic annotation (unreviewed entries).

Sub-pathway: L-leucine from 3-methyl-2-oxobutanoate
Step 1 of 4: 2-isopropylmalate synthase (EC 2.3.3.13). Genes: leuA (FHR96_003455, A0A7W5C0E5), leuA (FHR96_004126, A0A7W5G740)
  3-methyl-2-oxobutanoate + acetyl-CoA + H2O = (2S)-2-isopropylmalate + CoA + H(+) [RHEA:21524]
Step 2 of 4: 3-isopropylmalate dehydratase (EC 4.2.1.33). Genes: leuC (FHR96_000888, A0A7W5BVQ4), leuD (FHR96_000887, A0A7W5BVR9)
  (2R,3S)-3-isopropylmalate = (2S)-2-isopropylmalate [RHEA:32287]
Step 3 of 4: 3-isopropylmalate dehydrogenase (EC 1.1.1.85). Genes: leuB (FHR96_001411, A0A7W5BWQ1)
  (2R,3S)-3-isopropylmalate + NAD(+) = 4-methyl-2-oxopentanoate + CO2 + NADH [RHEA:32271]
Step 4 of 4: branched-chain-amino-acid transaminase (EC 2.6.1.42). Genes: ilvE (FHR96_000624, A0A7W5BV86)
  L-leucine + 2-oxoglutarate = 4-methyl-2-oxopentanoate + L-glutamate [RHEA:18321]
  L-isoleucine + 2-oxoglutarate = (S)-3-methyl-2-oxopentanoate + L-glutamate [RHEA:24801]
  L-valine + 2-oxoglutarate = 3-methyl-2-oxobutanoate + L-glutamate [RHEA:24813]
Step 4 of 4: branched-chain-amino-acid transaminase (EC 2.6.1.42). Genes: FHR96_000365 (A0A7W5G3X1)
  L-valine + 2-oxoglutarate = 3-methyl-2-oxobutanoate + L-glutamate [RHEA:24813]
  L-isoleucine + 2-oxoglutarate = (S)-3-methyl-2-oxopentanoate + L-glutamate [RHEA:24801]
  L-leucine + 2-oxoglutarate = 4-methyl-2-oxopentanoate + L-glutamate [RHEA:18321]

Pathway: L-leucine biosynthesis (amino-acid biosynthesis) in Halomonas organivorans.
